Inositol phosphate metabolism in Actinosynnema pretiosum
Subsystem of ATCC31280 (hongzhonglu/AlphaGEM), a genome-scale metabolic model of Actinosynnema pretiosum. It holds 9 reactions and 15 genes.

1. 1D myo Inositol 1 phosphate phosphohydrolase (rxn00881_c0), EC 3.1.3.25
   H2O + Inositol 1-phosphate → Phosphate + L-Inositol  (cytosol)
   Genes: 42197.4.peg.6594 or 42197.4.peg.6461 or 42197.4.peg.1512 or 42197.4.peg.6789 or 42197.4.peg.3130

2. myo-Inositol:NAD+ 2-oxidoreductase (rxn00879_c0), EC 1.1.1.18
   NAD + L-Inositol ⇌ H+ + NADH + 2-Inosose  (cytosol)
   Genes: 42197.4.peg.226 or 42197.4.peg.6353 or 42197.4.peg.6953

3. 2,4,6/3,5-Pentahydroxycyclohexanone hydro-lyase (rxn02007_c0), EC 4.2.1.44
   2-Inosose → H2O + DKDI  (cytosol)
   Genes: 42197.4.peg.6952

4. 3D 3 54 Trihydroxycyclohexane 1 2 dione acylhydrolase decyclizing (rxn12147_c0), EC 3.7.1.-, 3.7.1.22
   H2O + DKDI → H+ + 5-Deoxy glucuronic acid  (cytosol)
   Genes: 42197.4.peg.6946

5. 5 Deoxy glucuranate isomerase (rxn12146_c0), EC 5.3.1.-
   5-Deoxy glucuronic acid ⇌ DKH  (cytosol)
   Genes: 42197.4.peg.6947

6. S adenosyl L methionine 1D myo inositol 1 O methyltransferase (rxn00884_c0), EC 2.1.1.40
   S-Adenosyl-L-methionine + L-Inositol ⇌ H+ + S-Adenosyl-homocysteine + 1-O-Methyl-myo-inositol  (cytosol)
   Genes: 42197.4.peg.2207

7. 1D myo Inositol 3 phosphate phosphohydrolase (rxn00883_c0), EC 3.1.3.25
   H2O + Inositol 3-phosphate → Phosphate + L-Inositol  (cytosol)
   Genes: 42197.4.peg.6789 or 42197.4.peg.3130 or 42197.4.peg.6461 or 42197.4.peg.1512 or 42197.4.peg.6594

8. myo inositol hexakisphosphate 4 phosphohydrolase (rxn02418_c0), EC 3.1.3.26, 3.1.3.62
   H2O + Phytate ⇌ H+ + Phosphate + Inositol 1,2,3,5,6-pentakisphosphate  (cytosol)
   Genes: 42197.4.peg.258 or 42197.4.peg.979 or 42197.4.peg.6842

9. 1D myo Inositol 4 phosphate phosphohydrolase (rxn00882_c0), EC 3.1.3.25
   H2O + Inositol 4-phosphate → Phosphate + L-Inositol  (cytosol)
   Genes: 42197.4.peg.6594 or 42197.4.peg.6461 or 42197.4.peg.1512 or 42197.4.peg.3130 or 42197.4.peg.6789

Genes: 42197.4.peg.6594, 42197.4.peg.6461, 42197.4.peg.1512, 42197.4.peg.6789, 42197.4.peg.3130, 42197.4.peg.226, 42197.4.peg.6353, 42197.4.peg.6953, 42197.4.peg.6947, 42197.4.peg.258, 42197.4.peg.979, 42197.4.peg.6842, 42197.4.peg.6952, 42197.4.peg.2207, 42197.4.peg.6946